A KEGG organism pathway
Organism: Triticum aestivum (bread wheat) (Eukaryotes > Plants > Monocots > Grass family)
Genes are placed on KEGG's reference pathway by orthology. The organism may not use every step.

## Reactions
- Dopamine => 3,4-Dihydroxyphenylacetaldehyde. Dopamine + H2O + Oxygen <=> 3,4-Dihydroxyphenylacetaldehyde + Ammonia + Hydrogen peroxide (R04300, EC 1.4.3.21). Catalysed by primary-amine oxidase: 123043469, 123045745, 123051330, 123053625, 123084804, 123093281, 123098548, 123130639, 123134174, 123144681, 123189518.
- L-Tyrosine => 3,4-Dihydroxy-L-phenylalanine. Oxygen + 2 L-Tyrosine <=> 2 3,4-Dihydroxy-L-phenylalanine (R00031, EC 1.10.3.1). Catalysed by polyphenol oxidase: 100037533, 123042120, 123042123, 123050074, 123066832, 123090411, 123100742, 123101851, 123133116, 123143190, 123151850, 123191900, 543131, 543156, 543157.
- 3,4-Dihydroxy-L-phenylalanine => Dopamine. 3,4-Dihydroxy-L-phenylalanine <=> Dopamine + CO2 (R02080, EC 4.1.1.28). Catalysed by aromatic-L-amino-acid/L-tryptophan decarboxylase: 123039787, 123042444, 123042445, 123050141, 123050388, 123050389, 123056615, 123058891, 123066046, 123067144, 123067684, 123073661, 123075095, 123075096, 123076403, 123082934, 123083250, 123083251, 123086460, 123086471, 123089769, 123089776, 123100821, 123101854, 123103024, 123111194, 123120269, 123133131, 123140705, 123140709, 123150173, 123152136, 123152137, 123152529, 123164297, 123164463, 123165942, 123168788, 123169195, 123170723, 123186363, 123186364, 123186365.
- L-Tyrosine => 3-(4-Hydroxyphenyl)pyruvate. L-Tyrosine + 2-Oxoglutarate <=> 3-(4-Hydroxyphenyl)pyruvate + L-Glutamate (R00734, EC 2.6.1.1, 2.6.1.5). Catalysed by aspartate aminotransferase, chloroplastic: 100192196, 123128790, 123145931; tyrosine aminotransferase: 123058708, 123085991, 123091579, 123091651, 123097263, 123109698, 123128624, 123132659, 123136751, 123138505, 123144236, 123145756, 123147760, 123162344, 123165172, 123167180; aspartate aminotransferase, cytoplasmic: 100136994, 123062118, 123079235; aspartate aminotransferase, mitochondrial: 123131642, 123135434, 123143024, 123147957, 123160631, 123168711; bifunctional aspartate aminotransferase and glutamate/aspartate-prephenate aminotransferase: 123045393, 123057120, 123134544, 123182128.
- L-Tyrosine => Tyramine. L-Tyrosine <=> Tyramine + CO2 (R00736, EC 4.1.1.28). Catalysed by aromatic-L-amino-acid/L-tryptophan decarboxylase: 123039787, 123042444, 123042445, 123050141, 123050388, 123050389, 123056615, 123058891, 123066046, 123067144, 123067684, 123073661, 123075095, 123075096, 123076403, 123082934, 123083250, 123083251, 123086460, 123086471, 123089769, 123089776, 123100821, 123101854, 123103024, 123111194, 123120269, 123133131, 123140705, 123140709, 123150173, 123152136, 123152137, 123152529, 123164297, 123164463, 123165942, 123168788, 123169195, 123170723, 123186363, 123186364, 123186365.

This pathway is Isoquinoline alkaloid biosynthesis - Triticum aestivum (bread wheat).
KEGG pathway taes00950
Class: Metabolism > Biosynthesis of other secondary metabolites

Isoquinoline alkaloids are tyrosine-derived plant alkaloids with an isoquinoline skeleton. Among them benzylisoquinoline alkaloids form an important group with potent pharmacological activity, including analgesic compounds of morphine and codeine, and anti-infective agents of berberine, palmatine, and magnoflorine. Biosynthesis of isoquinoline alkaloids proceeds via decarboxylation of tyrosine or DOPA to yield dopamine, which together with 4-hydroxyphenylacetaldehyde, an aldehyde derived from tyrosine, is converted to reticuline, an important precursor of various benzylisoquinoline alkaloids.
